Organism: Melanomma pulvis-pyrius CBS 109.77. Proteins placed by automatic annotation (unreviewed entries).

Member: galactokinase (EC 2.7.1.6). Genes: K505DRAFT_281147 (A0A6A6X4Q3)
  alpha-D-galactose + ATP = alpha-D-galactose 1-phosphate + ADP + H(+) [RHEA:13553]
Member: UDP-glucose--hexose-1-phosphate uridylyltransferase (EC 2.7.7.12). Genes: K505DRAFT_415602 (A0A6A6XM95)
  alpha-D-galactose 1-phosphate + UDP-alpha-D-glucose = alpha-D-glucose 1-phosphate + UDP-alpha-D-galactose [RHEA:13989]
Member: UDP-glucose 4-epimerase (EC 5.1.3.2). Genes: K505DRAFT_231981 (A0A6A6XS29)
  UDP-alpha-D-glucose = UDP-alpha-D-galactose [RHEA:22168]

Pathway: galactose metabolism (carbohydrate metabolism) in Melanomma pulvis-pyrius CBS 109.77.
